Carnitine biosynthesis in Tricholomella constricta

Class: Amine and polyamine biosynthesis. Proteins placed by automatic annotation (unreviewed entries).

Member: trimethyllysine dioxygenase (EC 1.14.11.8). Genes: D9615_009728 (A0A8H5GSJ9)
  N(6),N(6),N(6)-trimethyl-L-lysine + 2-oxoglutarate + O2 = (3S)-3-hydroxy-N(6),N(6),N(6)-trimethyl-L-lysine + succinate + CO2 [RHEA:14181]
